Hexose metabolism in Odobenus rosmarus divergens

Class: Carbohydrate metabolism. Proteins placed by automatic annotation (unreviewed entries).

Member: aldose 1-epimerase (EC 5.1.3.3). Genes: GALM (A0A2U3WM42)
  alpha-D-glucose = beta-D-glucose [RHEA:10264]
  alpha-D-galactose = beta-D-galactose [RHEA:28675]
Member: hexokinase (EC 2.7.1.1); glucokinase (EC 2.7.1.2). Genes: HK1 (A0A2U3VG58), HKDC1 (A0A2U3VG61), HK2 (A0A2U3VTX6), HK3 (A0A2U3W0S9)
  D-glucose + ATP = D-glucose 6-phosphate + ADP + H(+) [RHEA:17825]
  a D-hexose + ATP = a D-hexose 6-phosphate + ADP + H(+) [RHEA:22740]
  D-fructose + ATP = D-fructose 6-phosphate + ADP + H(+) [RHEA:16125]
